Organism: Solanum lycopersicum
Source: MapMan bin assignment (PLAZA 5.0)

Genes assigned to this bin (11):
LOC101248434, LOC101250396, LOC101251554, LOC101252229, LOC101253673, LOC101259367, LOC101262472, LOC101265673, LOC101267676, LOC101268096, Solyc07g062390.4

MapMan bin: RNA biosynthesis > transcriptional regulation > transcription factor (TUB)
Identifier: 15.5.21
Parent bin: RNA biosynthesis > transcriptional regulation
